A KEGG organism pathway
Organism: Gracilibacillus salinarum (Prokaryotes > Bacteria > Bacilli > Gracilibacillus)
Genes are placed on KEGG's reference pathway by orthology. The organism may not use every step.

## Genes
  MUN87_09200: undecaprenyl/decaprenyl-phosphate alpha-N-acetylglucosaminyl 1-phosphate transferase [K02851; EC 2.7.8.33, 2.7.8.35]
  MUN87_09305: undecaprenyl/decaprenyl-phosphate alpha-N-acetylglucosaminyl 1-phosphate transferase [K02851; EC 2.7.8.33, 2.7.8.35]

This pathway is O-Antigen repeat unit biosynthesis - Gracilibacillus salinarum.
KEGG pathway gsm00542
Class: Metabolism > Glycan biosynthesis and metabolism
